Organism: Mycolicibacterium iranicum. Proteins placed by automatic annotation (unreviewed entries).

Sub-pathway: (S)-tetrahydrodipicolinate from L-aspartate
Step 1 of 4: aspartate kinase (EC 2.7.2.4). Genes: FHR72_003727 (A0A839QIW1)
  L-aspartate + ATP = 4-phospho-L-aspartate + ADP [RHEA:23776]
Step 2 of 4: aspartate-semialdehyde dehydrogenase (EC 1.2.1.11). Genes: asd (FHR72_003726, A0A839Q8A9)
  L-aspartate 4-semialdehyde + phosphate + NADP(+) = 4-phospho-L-aspartate + NADPH + H(+) [RHEA:24284]
Step 3 of 4: 4-hydroxy-tetrahydrodipicolinate synthase (EC 4.3.3.7). Genes: dapA (FHR72_001618, A0A839Q1X4)
  L-aspartate 4-semialdehyde + pyruvate = (2S,4S)-4-hydroxy-2,3,4,5-tetrahydrodipicolinate + H2O + H(+) [RHEA:34171]
Step 4 of 4: 4-hydroxy-tetrahydrodipicolinate reductase (EC 1.17.1.8). Genes: dapB (FHR72_001606, A0A839Q1B4)
  (S)-2,3,4,5-tetrahydrodipicolinate + NAD(+) + H2O = (2S,4S)-4-hydroxy-2,3,4,5-tetrahydrodipicolinate + NADH + H(+) [RHEA:35323]
  (S)-2,3,4,5-tetrahydrodipicolinate + NADP(+) + H2O = (2S,4S)-4-hydroxy-2,3,4,5-tetrahydrodipicolinate + NADPH + H(+) [RHEA:35331]

Sub-pathway: LL-2,6-diaminopimelate from (S)-tetrahydrodipicolinate (succinylase route)
Step 1 of 3: 2,3,4,5-tetrahydropyridine-2,6-dicarboxylate N-succinyltransferase (EC 2.3.1.117). Genes: dapD (FHR72_004600, A0A839QBY1)
  (S)-2,3,4,5-tetrahydrodipicolinate + succinyl-CoA + H2O = (S)-2-succinylamino-6-oxoheptanedioate + CoA [RHEA:17325]

Sub-pathway: DL-2,6-diaminopimelate from LL-2,6-diaminopimelate
Step 1 of 1: diaminopimelate epimerase (EC 5.1.1.7). Genes: dapF (FHR72_001650, A0A839QAB0)
  (2S,6S)-2,6-diaminopimelate = meso-2,6-diaminopimelate [RHEA:15393]

Sub-pathway: L-lysine from DL-2,6-diaminopimelate
Step 1 of 1: diaminopimelate decarboxylase (EC 4.1.1.20). Genes: lysA (FHR72_004852, A0A839QEZ0)
  meso-2,6-diaminopimelate + H(+) = L-lysine + CO2 [RHEA:15101]

Pathway: L-lysine biosynthesis via DAP pathway (amino-acid biosynthesis) in Mycolicibacterium iranicum.
